Lipopolysaccharide biosynthesis - Dyella jiangningensis
KEGG pathway dji00540
Organism: Dyella jiangningensis (Prokaryotes > Bacteria > other Gammaproteobacteria > Dyella)
Genes are placed on KEGG's reference pathway by orthology. The organism may not use every step.
Class: Metabolism > Glycan biosynthesis and metabolism

[KDO2-lipid A biosynthesis, Raetz pathway, LpxL-LpxM type (module M00060, partly present)]
Step 1: UDP-N-acetyl-alpha-D-glucosamine => UDP-3-O-(3-hydroxytetradecanoyl)-N-acetylglucosamine. (3R)-3-Hydroxytetradecanoyl-[acyl-carrier protein] + UDP-N-acetyl-alpha-D-glucosamine <=> Acyl-carrier protein + UDP-3-O-(3-hydroxytetradecanoyl)-N-acetylglucosamine (R04567, EC 2.3.1.129). Catalysed by UDP-N-acetylglucosamine acyltransferase: CH75_14225.
Step 2: UDP-3-O-(3-hydroxytetradecanoyl)-N-acetylglucosamine => UDP-3-O-(3-hydroxytetradecanoyl)-D-glucosamine. UDP-3-O-(3-hydroxytetradecanoyl)-N-acetylglucosamine + H2O <=> UDP-3-O-(3-hydroxytetradecanoyl)-D-glucosamine + Acetate (R04587, EC 3.5.1.108). Catalysed by UDP-3-O-[3-hydroxymyristoyl] N-acetylglucosamine deacetylase: CH75_16460.
Step 3: UDP-3-O-(3-hydroxytetradecanoyl)-D-glucosamine => UDP-2,3-bis(3-hydroxytetradecanoyl)glucosamine. UDP-3-O-(3-hydroxytetradecanoyl)-D-glucosamine + (3R)-3-Hydroxytetradecanoyl-[acyl-carrier protein] <=> UDP-2,3-bis(3-hydroxytetradecanoyl)glucosamine + Acyl-carrier protein (R04550, EC 2.3.1.191). Catalysed by UDP-3-O-[3-hydroxymyristoyl] glucosamine N-acyltransferase: CH75_14215.
Step 4: UDP-2,3-bis(3-hydroxytetradecanoyl)glucosamine => Lipid X. UDP-2,3-bis(3-hydroxytetradecanoyl)glucosamine + H2O <=> UMP + Lipid X (R04549, EC 3.6.1.54). Catalysed by UDP-2,3-diacylglucosamine hydrolase: CH75_04095.
Step 5: UDP-2,3-bis(3-hydroxytetradecanoyl)glucosamine + Lipid X => Lipid A disaccharide. UDP-2,3-bis(3-hydroxytetradecanoyl)glucosamine + Lipid X <=> UDP + Lipid A disaccharide (R04606, EC 2.4.1.182). Catalysed by lipid-A-disaccharide synthase: CH75_14230.
Step 6: Lipid A disaccharide => 2,3,2'3'-Tetrakis(3-hydroxytetradecanoyl)-D-glucosaminyl-1,6-beta-D-glucosamine 1,4'-bisphosphate. ATP + Lipid A disaccharide <=> ADP + 2,3,2'3'-Tetrakis(3-hydroxytetradecanoyl)-D-glucosaminyl-1,6-beta-D-glucosamine 1,4'-bisphosphate (R04657, EC 2.7.1.130). Catalysed by tetraacyldisaccharide 4'-kinase: CH75_05195.
Step 7: 2,3,2'3'-Tetrakis(3-hydroxytetradecanoyl)-D-glucosaminyl-1,6-beta-D-glucosamine 1,4'-bisphosphate => 3-Deoxy-D-manno-octulosonyl-lipid IV(A). 2,3,2'3'-Tetrakis(3-hydroxytetradecanoyl)-D-glucosaminyl-1,6-beta-D-glucosamine 1,4'-bisphosphate + CMP-3-deoxy-D-manno-octulosonate <=> 3-Deoxy-D-manno-octulosonyl-lipid IV(A) + CMP (R04658, EC 2.4.99.12). Catalysed by 3-deoxy-D-manno-octulosonic-acid transferase: CH75_22470.
Step 8: 3-Deoxy-D-manno-octulosonyl-lipid IV(A) => KDO2-lipid IVA. 3-Deoxy-D-manno-octulosonyl-lipid IV(A) + CMP-3-deoxy-D-manno-octulosonate <=> KDO2-lipid IVA + CMP (R05074, EC 2.4.99.13). Catalysed by 3-deoxy-D-manno-octulosonic-acid transferase: CH75_22470.
Step 9: KDO2-lipid IVA => Lauroyl-KDO2-lipid IV(A). Dodecanoyl-[acyl-carrier protein] + KDO2-lipid IVA <=> Lauroyl-KDO2-lipid IV(A) + Acyl-carrier protein (R05146, EC 2.3.1.241). Catalysed by Kdo2-lipid IVA lauroyltransferase/acyltransferase: CH75_22465, CH75_19630.
Step 10: Lauroyl-KDO2-lipid IV(A) => KDO2-lipid A. Reaction R05075. No gene is listed for this step.

[Further reactions]
3-Deoxy-D-manno-octulosonyl-lipid IV(A) => 4-O-Phospho-alpha-Kdo-(2->6)-lipid IVA. 3-Deoxy-D-manno-octulosonyl-lipid IV(A) + ATP <=> 4-O-Phospho-alpha-Kdo-(2->6)-lipid IVA + ADP (R09767, EC 2.7.1.166). Catalysed by 3-deoxy-D-manno-octulosonic acid kinase: CH75_05215.
KDO2-lipid A => (S)-2-Hydroxymyristate-modified lipid A. KDO2-lipid A + 2-Oxoglutarate + Oxygen <=> (S)-2-Hydroxymyristate-modified lipid A + Succinate + CO2 (R12210, EC 1.14.11.-). Catalysed by beta-hydroxylase: CH75_04155.
D-Arabinose 5-phosphate => 3-Deoxy-D-manno-octulosonate 8-phosphate. 3-Deoxy-D-manno-octulosonate 8-phosphate + Orthophosphate <=> Phosphoenolpyruvate + D-Arabinose 5-phosphate + H2O (R03254, EC 2.5.1.55). Catalysed by 2-dehydro-3-deoxyphosphooctonate aldolase (KDO 8-P synthase): CH75_11275.
3-Deoxy-D-manno-octulosonate 8-phosphate => 3-Deoxy-D-manno-octulosonate. 3-Deoxy-D-manno-octulosonate 8-phosphate + H2O <=> 3-Deoxy-D-manno-octulosonate + Orthophosphate (R03350, EC 3.1.3.45). Catalysed by 3-deoxy-D-manno-octulosonate 8-phosphate phosphatase (KDO 8-P phosphatase): CH75_15540.
3-Deoxy-D-manno-octulosonate => CMP-3-deoxy-D-manno-octulosonate. CTP + 3-Deoxy-D-manno-octulosonate <=> Diphosphate + CMP-3-deoxy-D-manno-octulosonate (R03351, EC 2.7.7.38). Catalysed by 3-deoxy-manno-octulosonate cytidylyltransferase (CMP-KDO synthetase): CH75_07305.
Octadecanoyl-[acyl-carrier protein] + H. pylori KDO2-lipid IVA <=> Stearoyl-KDO2-lipid IVA + Acyl-carrier protein (R12193, EC 2.3.1.-). Catalysed by Kdo2-lipid IVA lauroyltransferase/acyltransferase: CH75_22465, CH75_19630.
D-Arabinose 5-phosphate <=> D-Ribulose 5-phosphate (R01530, EC 5.3.1.13). Catalysed by arabinose-5-phosphate isomerase: CH75_15535.
3-Deoxy-D-manno-octulosonyl-lipid IV(A) + CMP-3-deoxy-D-manno-octulosonate <=> Di[3-deoxy-D-manno-octulosonyl]-lipid IV(A) + CMP (R06285, EC 2.4.99.13). Catalysed by 3-deoxy-D-manno-octulosonic-acid transferase: CH75_22470.
